UDP-α-D-galactose biosynthesis

Organism: Carica papaya
Source: PapayaCyc enzyme list, placed on PMN pathways by enzyme name (computationally predicted pathway/genome database)

Steps:
1. UDP-α-D-glucose <=> UDP-α-D-galactose (EC 5.1.3.2; UDPGLUCEPIM-RXN)
   enzyme: UDP-glucose 4-epimerase, encoded by EVM.TU.SUPERCONTIG_9.29, EVM.TU.SUPERCONTIG_79.25, EVM.TU.SUPERCONTIG_74.69

Genes (3): EVM.TU.SUPERCONTIG_9.29, EVM.TU.SUPERCONTIG_79.25, EVM.TU.SUPERCONTIG_74.69

Identifier: PWY-7344
Synonyms: UDP-D-galactose biosynthesis
Pathway class: UDP-sugar Biosynthesis
Linked pathways: UDP-α-D-glucose -> UDP-α-D-glucose biosynthesis I
Evidence in the reference record: experimental

Summary (from the reference record of this pathway):
UDP-α-D-galactose is the activated form of D-galactopyranose. While it is often produced as an intermediate of galactose catabolism (see D-galactose degradation I (Leloir pathway)), this nucleotide sugar is also involved in the production of many types of polysaccharides, glycans, and glycoconjugates in both prokaryotes and eukaryotes. In prokaryotes, UDP-α-D-galactose is a common precursor for O-antigens and S-layer polysaccharides (see superpathway of UDP-glucose-derived O-antigen building blocks biosynthesis), protein glycosylation (see for example protein O-glycosylation (bacterial)) and cell wall polymers (see mycolyl-arabinogalactan-peptidoglycan complex biosynthesis). A few examples for eukaryotic polysaccharides whose biosynthesis requires UDP-α-D-galactose include xyloglucans (xyloglucan biosynthesis), glycolipids (galactolipid biosynthesis I), glycosaminoglycans (glycosaminoglycan-protein linkage region biosynthesis), glycoalkaloids (α-solanine/α-chaconine biosynthesis), fagopyritols (A series fagopyritols biosynthesis) and saponins (soybean saponin I biosynthesis).
